L-methionine biosynthesis via de novo pathway in Penicillium polonicum

Class: Amino-acid biosynthesis. Proteins placed by automatic annotation (unreviewed entries).

Sub-pathway: L-homoserine from L-aspartate
Step 3 of 3: homoserine dehydrogenase (EC 1.1.1.3). Genes: PENPOL_c009G01753 (A0A1V6NG04)
  L-homoserine + NADP(+) = L-aspartate 4-semialdehyde + NADPH + H(+) [RHEA:15761]
